# Solute transport > primary active transport > P-type ATPase superfamily > P4 family > phospholipid flippase complex > P4-type ATPase component ALA

Organism: Petunia axillaris
Source: MapMan bin assignment (PLAZA 5.0)

Genes assigned to this bin (15):
Peaxi162Scf00647g00321, Peaxi162Scf00038g01732, Peaxi162Scf00177g00415, Peaxi162Scf00198g00036, Peaxi162Scf00495g00120, Peaxi162Scf00097g00027, Peaxi162Scf00195g00122, Peaxi162Scf00208g00179, Peaxi162Scf00495g00121, Peaxi162Scf00097g00028, Peaxi162Scf00129g01123, Peaxi162Scf00374g00007, Peaxi162Scf00207g01361, Peaxi162Scf00209g00943, Peaxi162Scf00732g00248

Identifier: 24.1.2.4.1.1
Parent bin: Solute transport > primary active transport > P-type ATPase superfamily > P4 family > phospholipid flippase complex
